Organism: Chondrus crispus
Source: MapMan bin assignment (Mercator4 X4, Ensembl Plants 39)

Genes assigned to this bin (1):
- CHC_T00006423001 (hypothetical protein)

MapMan bin: Cellular respiration > oxidative phosphorylation > NADH dehydrogenase complex > electron output (module Q) > NQO5 component
Identifier: 2.4.1.2.2
Parent bin: Cellular respiration > oxidative phosphorylation > NADH dehydrogenase complex > electron output (module Q)
